Mannose degradation

Organism: Leersia perrieri
Source: Plant Reactome R-LPE-1119595; GO: mannose catabolic process (GO:0019309)

Inferred computationally, by protein orthology, from the curated rice pathway; names of forms and residue numbers follow that pathway's proteins.

Parent pathway: Carbohydrate metabolism

Steps in order:

Step 1: Mannokinase
Man + ATP => Man6P + ADP
Location: cytosol
Enzyme or catalyst: Mannokinase, mannokinase activity (EC 2.7.1.7)
Where:
  Man = D-mannopyranose
  Man6P = D-mannopyranose 6-phosphate(2-)
  Mannokinase = any of LPERR01G37940, LPERR05G11330
Followed by: step 2
Leads on, in another pathway, to: Conversion of M6P to M1P (in GDP-mannose metabolism); Conversion of F6P to M6P (in GDP-mannose metabolism)

Step 2: mannose-6-phosphate->fructose-6-phosphate
Man6P => Fru(6)P
Location: cytosol
Where:
  Fru(6)P = beta-D-fructofuranose 6-phosphate(2-)
Follows, from another pathway: Conversion of G6P to F6P (in Ascorbate biosynthesis)

Participating genes (2): LPERR01G37940, LPERR05G11330